L-threonine biosynthesis in Alteromonas pelagimontana

Class: Amino-acid biosynthesis. Proteins placed by automatic annotation (unreviewed entries).

Sub-pathway: L-threonine from L-aspartate
Step 1 of 5: aspartate kinase (EC 2.7.2.4). Genes: lysC (CA267_005560, A0A6M4MAT4)
  L-aspartate + ATP = 4-phospho-L-aspartate + ADP [RHEA:23776]
Step 1 of 5: aspartate kinase (EC 2.7.2.4); homoserine dehydrogenase (EC 1.1.1.3). Genes: thrA (CA267_004400, A0A6M4MA53)
  L-aspartate + ATP = 4-phospho-L-aspartate + ADP [RHEA:23776]
  L-homoserine + NAD(+) = L-aspartate 4-semialdehyde + NADH + H(+) [RHEA:15757]
  L-homoserine + NADP(+) = L-aspartate 4-semialdehyde + NADPH + H(+) [RHEA:15761]
Step 2 of 5: aspartate-semialdehyde dehydrogenase (EC 1.2.1.11). Genes: asd (CA267_016460, A0A6M4MH29)
  L-aspartate 4-semialdehyde + phosphate + NADP(+) = 4-phospho-L-aspartate + NADPH + H(+) [RHEA:24284]
Step 4 of 5: homoserine kinase (EC 2.7.1.39). Genes: thrB (CA267_004395, A0A6M4MBT0)
  L-homoserine + ATP = O-phospho-L-homoserine + ADP + H(+) [RHEA:13985]
Step 5 of 5: threonine synthase (EC 4.2.3.1). Genes: thrC (CA267_004390, A0A6M4MAR6)
  O-phospho-L-homoserine + H2O = L-threonine + phosphate [RHEA:10840]
